Protein modification > dephosphorylation > serine/threonine protein phosphatase superfamily > PPP Fe-Zn-dependent phosphatase families > PP7 phosphatase
Arabidopsis thaliana, MapMan bin assignment (Mercator4 X4, Ensembl Plants 39)

Identifier: 18.10.1.1.6
Parent bin: Protein modification > dephosphorylation > serine/threonine protein phosphatase superfamily > PPP Fe-Zn-dependent phosphatase families

Genes assigned to this bin (3):
- AT1G48120 (serine/threonine-protein phosphatase 7 long form-like protein)
- AT5G10900 (Calcineurin-like metallo-phosphoesterase superfamily protein)
- PP7 (serine/threonine phosphatase 7)
